Molybdopterin biosynthesis in Pseudohalocynthiibacter aestuariivivens RR4-35

Genome GCF_011040495.1 (Alphaproteobacteria); 12 of 12 orthologous groups present.

- ModA, ABC-type molybdate transport system, periplasmic component (COG0725): G5B38_RS05905 (WP_241188203.1, 222 aa)
- ModB, ABC-type molybdate transport system, permease component (COG4149): G5B38_RS05900 (WP_165193222.1, 230 aa)
- ModC, ABC-type molybdate transport system, ATPase component (COG4148): G5B38_RS05895 (WP_165193220.1, 371 aa)
- MoaA, GTP 3',8-cyclase MoaA (COG2896; EC 4.1.99.22): G5B38_RS00350 (WP_165191886.1, 335 aa)
- MoaC, Molybdenum cofactor biosynthesis enzyme MoaC (COG0315; EC 4.6.1.17): G5B38_RS00775 (WP_165191963.1, 158 aa)
- MoaE, Molybdopterin synthase catalytic subunit MoaE (COG0314; EC 2.8.1.12): G5B38_RS09015 (WP_165194229.1, 148 aa)
- MoaD, Molybdopterin synthase sulfur carrier subunit MoaD (COG1977; EC 2.8.1.12): G5B38_RS01425 (WP_165192085.1, 81 aa), G5B38_RS09020 (WP_206295770.1, 82 aa)
- MobA, Molybdopterin-guanine dinucleotide biosynthesis protein A (COG0746; EC 2.7.7.77): G5B38_RS16000 (WP_165196632.1, 200 aa)
- MobB, Molybdopterin-guanine dinucleotide biosynthesis adapter protein (COG1763): G5B38_RS15995 (WP_165196630.1, 163 aa)
- ThiF, Molybdopterin biosynthesis adenylyltransferase (COG0476; EC 2.7.7.80): G5B38_RS04650 (WP_165192772.1, 318 aa), G5B38_RS13340 (WP_165195679.1, 353 aa)
- MoeA, Molybdopterin Mo-transferase (COG0303; EC 2.10.1.1): G5B38_RS00770 (WP_165191962.1, 390 aa), G5B38_RS02770 (WP_165192322.1, 333 aa), G5B38_RS15990 (WP_165196628.1, 708 aa), G5B38_RS17640 (WP_165197210.1, 418 aa)
- MoaB, Molybdopterin adenylyltransferase MoaB/MogA (COG0521; EC 2.7.7.75): G5B38_RS13300 (WP_165195665.1, 180 aa)
